Gluconeogenesis in Bacillus coahuilensis p1.1.43

Class: Carbohydrate biosynthesis. Proteins placed by automatic annotation (unreviewed entries).

Member: glucose-6-phosphate isomerase (EC 5.3.1.9). Genes: pgi (Q75_12435, A0A147K6B5)
  alpha-D-glucose 6-phosphate = beta-D-fructose 6-phosphate [RHEA:11816]
Member: triose-phosphate isomerase (EC 5.3.1.1). Genes: tpiA (Q75_13110, A0A147K5X7)
  D-glyceraldehyde 3-phosphate = dihydroxyacetone phosphate [RHEA:18585]
Member: phosphoenolpyruvate carboxykinase (ATP) (EC 4.1.1.49). Genes: pckA (Q75_12030, A0A147K6C5)
  oxaloacetate + ATP = phosphoenolpyruvate + ADP + CO2 [RHEA:18617]
Member: L-serine ammonia-lyase (EC 4.3.1.17). Genes: Q75_05960 (A0A147K9K2)
  L-serine = pyruvate + NH4(+) [RHEA:19169]
